Xylan degradation in Exophiala xenobiotica

Class: Glycan degradation. Proteins placed by automatic annotation (unreviewed entries).

Other members. Genes: PV05_07399 (A0A0D2EKC8)
